EMBL GEMs Desulfobacterium vacuolatum DSM 3385: genome-scale metabolic model of Desulfobacterium vacuolatum DSM 3385
Built automatically with CarveMe from the RefSeq genome (Machado et al. 2018, PMID 30192979).

The model has 1582 reactions, 1153 metabolites and 802 genes. Metabolites by compartment: cytosol 791, periplasm 211, extracellular space 151.
The model file names no subsystems; reactions are grouped by the subsystem or pathway that their identifiers have in BiGG, VMH, KEGG or MetaCyc, so a group may be only a fragment of its pathway.

Subsystems (reactions, genes):
- Exchange and demand reactions: 154, 0
- Cofactor and Prosthetic Group Biosynthesis: 118, 96
- Transport, Inner Membrane: 115, 71
- Glycerophospholipid metabolism: 106, 9
- Cell Envelope Biosynthesis: 95, 40
- Nucleotide Salvage Pathway: 95, 51
- Transport, Outer Membrane Porin: 87, 3
- Alternate Carbon Metabolism: 60, 58
- Transport: 55, 80
- Membrane Lipid Metabolism: 52, 28
- Lipopolysaccharide Biosynthesis / Recycling: 43, 23
- Murein Recycling: 31, 17
- Arginine and proline metabolism: 31, 33
- Transport, extracellular: 31, 20
- Transport, Outer Membrane: 23, 7
- Reactions with no subsystem: 23, 19
- Tyrosine, Tryptophan, and Phenylalanine Metabolism: 22, 29
- Inorganic Ion Transport and Metabolism: 22, 16
- Purine and Pyrimidine Biosynthesis: 21, 23
- Glycolysis / Gluconeogenesis: 20, 23
- Valine, leucine, and isoleucine metabolism: 18, 19
- Folate Metabolism: 16, 17
- Histidine metabolism: 14, 15
- Amino Acid Metabolism: 13, 12
- Amino acids and related molecules: 12, 10
- Vitamins and Cofactor Biosynthesis: 12, 12
- Methionine Metabolism: 12, 8
- Threonine and Lysine Metabolism: 12, 13
- Murein Biosynthesis: 11, 9
- Pyruvate metabolism: 10, 12
- Glycine and Serine Metabolism: 10, 10
- Alanine and Aspartate Metabolism: 9, 13
- Membrane Metabolism: 9, 4
- Oxidative Phosphorylation: 9, 11
- Cysteine Metabolism: 8, 13
- Energy Metabolism: 8, 16
- Aromatic Compounds Degradation, B Ketoadipate pathway: 7, 0
- Citric Acid Cycle: 7, 9
- PHAs Metabolism: 6, 1
- Aromatic Compound degradation: 6, 3
- Lipids: 6, 4
- Nitrogen metabolism: 6, 6
- Lysine metabolism: 6, 7
- NAD Metabolism: 6, 3
- Valine, leucine and isoleucine degradation: 5, 5
- Glutamate metabolism: 5, 7
- Anaplerotic Reactions: 5, 6
- Pentose phosphate pathway: 5, 4
- Butanoate metabolism: 4, 3
- Nucleotide Metabolism: 4, 4
- Nucleotides: 4, 3
- Wood Ljungadhl Pathway: 4, 13
- Fatty Acid Metabolism: 4, 0
- Sulfur metabolism: 4, 2
- Fatty Acid Degradation: 3, 5
- Propanoate metabolism: 3, 5
- Lysine biosynthesis: 3, 1
- Pyrimidine metabolism: 3, 2
- Pyrimidine catabolism: 3, 3
- Fatty acid activation: 3, 5
- Carbohydrates and related molecules: 3, 1
- Glycine, serine, alanine, and threonine metabolism: 3, 3
- Glyoxylate Metabolism: 3, 2
- Central Metabolism: 3, 6
- Tryptophan metabolism: 2, 2
- Alternate Carbon and Nitrogen source, Amines and Polyamines Metabolism: 2, 1
- Other Amino Acid Metabolism: 2, 3
- Folate biosynthesis: 2, 2
- Riboflavin metabolism: 2, 1
- Fatty acid synthesis: 2, 0
- Redox Metabolism: 2, 1
- TCA cycle: 2, 4
- Glyoxylate and dicarboxylate metabolism: 2, 3
- Methylglyoxal Metabolism: 2, 2
- Fructose and mannose metabolism: 2, 2
- Biomass and maintenance functions: 2, 3
- Pentose and glucuronate interconversions: 2, 0
- Benzoate degradation: 1, 2
- Urea cycle and metabolism of amino groups: 1, 0
- Aminosugars metabolism: 1, 0
- Carbohydrate Metabolism: 1, 0
- Alternate Carbon, Butanediol Metabolism: 1, 4
- Coenzymes and prosthetic groups: 1, 0
- Ubiquinone Biosynthesis: 1, 1
- Urea cycle/amino group metabolism: 1, 1
- Other function: 1, 1
- Purine metabolism: 1, 0
- UTP/CTP de novo Synthesis: 1, 0
- Methane metabolism: 1, 2
- Phosphate and sulfur: 1, 0
- Membrane bioenergetics: 1, 1
- Glycolysis: 1, 0
- Glycine, serine and threonine metabolism: 1, 4
- One carbon pool by folate: 1, 2
- Calvin cycle/Pentose phosphate pathway: 1, 0
- Nitrite metabolism: 1, 1
- Tyrosine metabolism: 1, 1
- Terpenoid backbone biosynthesis: 1, 1
- Citrate cycle (TCA cycle): 1, 1
- ICIT transport: 1, 0
- Channel-type facilitator: 1, 4
- Photosynthesis: 1, 1
- 1 2 Propanediol Catabolism: 1, 1
- Inositol Metabolism: 1, 1
- Nicotinate and nicotinamide metabolism: 1, 1
- Other: 1, 0
- Nitrate Reduction Pathway: 1, 0
- Respiration: 1, 0
- Vitamin B6 metabolism: 1, 0
- Secondary transporters: 1, 0
- Glycogen and sucrose metabolism: 1, 1
- Alanine, aspartate and glutamate metabolism: 1, 0
- Oxidoreduction of electron transfer metabolites: 1, 1
- SUCC transport: 1, 1
- FUM transport: 1, 1
- Lipopolysaccharide biosynthesis: 1, 1
- Cofactor and Prosthetic Group Metabolism: 1, 3
- ATP-driven transport: 1, 10
- Aminosugar metabolism: 1, 1
- UREA CYCLE: 1, 0
- Nucleotides and nucleic acids: 1, 0
- Aromatic Compounds Degradation, Toluene Pathway: 1, 0

Biomass reaction Biomass reaction: 0.000215957 10-Formyltetrahydrofolate + 0.497466 L-Alanine + 0.000215957 S-Adenosyl-L-methionine + 0.286451 L-Arginine + 0.233442 L-Asparagine + 0.233442 L-Aspartate + 52.4155 ATP + 0.00504062 Calcium + 0.00504062 Chloride + 0.000557809 Coenzyme A + 9.68419e-05 Co2+ + 0.129292 CTP + 0.000686609 Cu2+ + 0.0886878 L-Cysteine + 0.0253397 DATP + 0.0261638 DCTP + 0.0261638 DGTP + 0.0253397 DTTP + 0.000215957 Flavin adenine dinucleotide oxidized + 0.00650293 Fe2+ + 0.00756142 Fe3+ + 0.254849 L-Glutamine + 0.254849 L-Glutamate + 0.59329 Glycine + 0.208303 GTP + 47.0666 H2O + 0.0917461 L-Histidine + 0.281354 L-Isoleucine + 0.189029 Potassium + 0.436303 L-Leucine + 0.332324 L-Lysine + 0.148832 L-Methionine + 0.00840103 Magnesium + 0.000215957 5,10-Methylenetetrahydrofolate + 0.000669178 Mn2+ + 9.68419e-05 Menaquinol 8 + 0.00177318 Nicotinamide adenine dinucleotide + 0.000432883 Nicotinamide adenine dinucleotide phosphate + 0.179414 L-Phenylalanine + 0.214074 L-Proline + 0.000215957 Pyridoxal 5'-phosphate + 0.000215957 Riboflavin + 0.208977 L-Serine + 0.004201 Sulfate + 0.000215957 5,6,7,8-Tetrahydrofolate + 0.000215957 Thiamine diphosphate + 0.245675 L-Threonine + 0.0550478 L-Tryptophan + 0.133541 L-Tyrosine + 0.0968419 Undecaprenyl-diphospho-N-acetylmuramoyl-(N-acetylglucosamine)-L-ala-D-glu-meso-2,6-diaminopimeloyl-D-ala-D-ala + 0.139553 UTP + 0.409798 L-Valine + 0.000330231 Zinc => 52.2462 ADP + 52.2462 H+ + 52.242 Phosphate + 0.749462 Diphosphate